Organism: Pseudobacter ginsenosidimutans. Proteins placed by automatic annotation (unreviewed entries).

Sub-pathway: (S)-malate from fumarate
Step 1 of 1: fumarate hydratase (EC 4.2.1.2). Genes: fumC (EV199_4319, A0A4Q7MYZ6)
  (S)-malate = fumarate + H2O [RHEA:12460]

Sub-pathway: oxaloacetate from (S)-malate (quinone route)
Step 1 of 1: malate dehydrogenase (quinone) (EC 1.1.5.4). Genes: mqo (EV199_2941, A0A4Q7MVD1)
  (S)-malate + a quinone = a quinol + oxaloacetate [RHEA:46012]

Sub-pathway: isocitrate from oxaloacetate
Step 2 of 2: aconitate hydratase (EC 4.2.1.3). Genes: EV199_5929 (A0A4Q7MCW8)
  citrate = D-threo-isocitrate [RHEA:10336]

Sub-pathway: succinate from succinyl-CoA (ligase route)
Step 1 of 1: succinate--CoA ligase (ADP-forming) (EC 6.2.1.5); succinate--CoA ligase (GDP-forming) (EC 6.2.1.4). Genes: sucD (EV199_4810, A0A4Q7ML02), sucC (EV199_0726, A0A4Q7N364)
  succinate + ATP + CoA = succinyl-CoA + ADP + phosphate [RHEA:17661]
  GTP + succinate + CoA = succinyl-CoA + GDP + phosphate [RHEA:22120]

Not placed at a step:
Other members. Genes: EV199_2770 (A0A4Q7MQ86)

Pathway: tricarboxylic acid cycle (carbohydrate metabolism) in Pseudobacter ginsenosidimutans.
